Gut microbiome atlas model msp_0673: Reactions with no subsystem (part 2 of 2)
Organism: unclassified Clostridiales 4 (metagenomic species pangenome msp_0673)
413 reactions.

209. murein D,D-carboxypeptidase (murein5px4p) (periplasm) (rxn08890), EC 3.4.16.4
   H2O + two disacharide linked murein units, pentapeptide crosslinked tetrapeptide (A2pm->D-ala) (middle of chain) <=> D-Alanine + two disacharide linked murein units, tetrapeptide corsslinked tetrapeptide (A2pm->D-ala) (middle of chain)  (cytosol)

210. murein D,D-carboxypeptidase (murein5px4px4p) (periplasm) (rxn08891), EC 3.4.16.4
   H2O + three disacharide linked murein units (pentapeptide crosslinked tetrapeptide (A2pm->D-ala) tetrapeptide corsslinked tetrapeptide (A2pm->D-ala)) (middle of chain) <=> D-Alanine + three disacharide linked murein units (tetrapeptide crosslinked tetrapeptide (A2pm->D-ala) & tetrapeptide corsslinked tetrapeptide (A2pm->D-ala)) (middle of chain)  (cytosol)

211. murein D,D-carboxypeptidase (murein5p5p) (periplasm) (rxn08892), EC 3.4.16.4
   H2O + two linked disacharide pentapeptide murein units (uncrosslinked, middle of chain) <=> D-Alanine + two linked disacharide pentapeptide and tetrapeptide murein units (uncrosslinked, middle of chain)  (cytosol)

212. murein D,D-carboxypeptidase (murein5p4p) (periplasm) (rxn08893), EC 3.4.16.4
   H2O + two linked disacharide pentapeptide and tetrapeptide murein units (uncrosslinked, middle of chain) <=> D-Alanine + two linked disacharide tetrapeptide murein units (uncrosslinked, middle of chain)  (cytosol)

213. murein D,D-carboxypeptidase (murein5p3p) (periplasm) (rxn08894), EC 3.4.16.4
   H2O + two linked disacharide pentapeptide and tripeptide murein units (uncrosslinked, middle of chain) <=> D-Alanine + two linked disacharide tetrapeptide and tripeptide murein units (uncrosslinked, middle of chain)  (cytosol)

214. murein L,D-carboxypeptidase (murein4p3p) (periplasm) (rxn08929), EC 3.4.17.13
   H2O + two linked disacharide tetrapeptide and tripeptide murein units (uncrosslinked, middle of chain) <=> D-Alanine + two linked disacharide tripeptide murein units (uncrosslinked, middle of chain)  (cytosol)

215. D-alanine-poly(phosphoribitol) ligase (rxn10191), EC 6.1.1.13
   45 ATP + 45 D-Alanine + Prenol-45n teichoic acid => 45 PPi + 45 AMP + Prenol-45n teichoic acid-alanine substituted  (cytosol)

216. murein D,D-endopeptidase (murein5px4p) (periplasm) (rxn08897)
   H2O + two disacharide linked murein units, pentapeptide crosslinked tetrapeptide (A2pm->D-ala) (middle of chain) <=> two linked disacharide pentapeptide and tetrapeptide murein units (uncrosslinked, middle of chain)  (cytosol)

217. S-adenosyl-L-methionine:(E)-prop-1-ene-1,2,3-tricarboxylate (rxn04016), EC 2.1.1.144
   S-Adenosyl-L-methionine + trans-Aconitate => S-Adenosyl-homocysteine + (E)-3-(Methoxycarbonyl)pent-2-enedioate  (cytosol)

218. 5'-ribonucleotide phosphohydrolase (rxn05050), EC 3.1.3.5
   H2O + 5'-Ribonucleotide => Phosphate + H+ + Ribonucleoside  (cytosol)

219. FACOAL140(ISO) (rxn05247), EC 6.2.1.3
   ATP + CoA + H+ + fa1 => PPi + AMP + fa1coa  (cytosol)

220. FACOAL150(anteiso) (rxn05248), EC 6.2.1.3
   ATP + CoA + H+ + fa4 => PPi + AMP + fa4coa  (cytosol)

221. FACOAL150(ISO) (rxn05249), EC 6.2.1.3
   ATP + CoA + H+ + fa3 => PPi + AMP + fa3coa  (cytosol)

222. FACOAL160(ISO) (rxn05250), EC 6.2.1.3
   ATP + CoA + H+ + fa6 => PPi + AMP + fa6coa  (cytosol)

223. FACOAL170(anteiso) (rxn05251), EC 6.2.1.3
   ATP + CoA + H+ + fa12 => PPi + AMP + fa12coa  (cytosol)

224. FACOAL170(ISO) (rxn05252), EC 6.2.1.3
   ATP + CoA + H+ + fa11 => PPi + AMP + fa11coa  (cytosol)

225. cysteine synthase (Thiosulfate) (rxn05733), EC 4.2.99.8, 2.5.1.47, 2.5.1.49
   H2S2O3 + O-Acetyl-L-serine + trdrd => Acetate + Sulfite + L-Cysteine + trdox  (cytosol)

226. Chloride:hydrogen-peroxide oxidoreductase (rxn05762), EC 1.11.1.10
   H2O2 + 2 Cl- + 2 RH <=> 2 H2O + 2 RCl  (cytosol)

227. rxn05778, EC 1.4.1.1, 1.4.1.2, 1.4.1.3, 1.4.1.4, 1.4.1.5, 1.4.1.7, 1.4.1.8, 1.4.1.9, 1.4.1.10, 1.4.1.12, 1.4.1.15, 1.4.1.19, 1.4.1.20
   NADH + NH3 + 2-Oxo acid => H2O + NAD + alpha-Amino acid  (cytosol)

228. rxn05779, EC 1.4.1.1, 1.4.1.2, 1.4.1.3, 1.4.1.4, 1.4.1.5, 1.4.1.7, 1.4.1.8, 1.4.1.9, 1.4.1.10, 1.4.1.12, 1.4.1.15, 1.4.1.19, 1.4.1.20
   NADPH + NH3 + 2-Oxo acid => H2O + NADP + alpha-Amino acid  (cytosol)

229. Aldehyde:NAD+ oxidoreductase (rxn05853), EC 1.2.1.3
   H2O + NAD + RCHO => NADH + Carboxylic acid + 2 H+  (cytosol)

230. Secondary_alcohol:NAD+ oxidoreductase (rxn05872), EC 1.1.1.1
   NADH + H+ + Ketone => NAD + Secondary alcohol  (cytosol)

231. L-Histidinal:NAD+ oxidoreductase (rxn05934), EC 1.1.1.23
   2 NADH + H+ + L-Histidine => H2O + 2 NAD + L-Histidinal  (cytosol)

232. 2-Lysophosphatidylcholine acylhydrolase (rxn05962), EC 3.1.1.5
   2 H2O + Lecithin => 2 Carboxylic acid + 2 H+ + Glycerophosphocholine  (cytosol)

233. NADH:ubiquinone oxidoreductase (rxn06108), EC 1.6.5.3
   NADH + H+ + Q => NAD + QH2  (cytosol)

234. UDP-N-acetyl-D-glucosamine:phosphatidylinositol (rxn06209), EC 2.4.1.198
   UDP-N-acetylglucosamine + 1-Phosphatidyl-myo-inositol <=> UDP + N-Acetyl-D-glucosaminylphosphatidylinositol  (cytosol)

235. rxn06285, EC 2.1.1.72
   S-Adenosyl-L-methionine + DNA adenine => S-Adenosyl-homocysteine + H+ + DNA 6-methylaminopurine  (cytosol)

236. tRNA-uridine uracilmutase (rxn06298), EC 5.4.99.12
   tRNA uridine => tRNA pseudouridine  (cytosol)

237. alpha-L-fucoside fucohydrolase (rxn06328), EC 3.2.1.51
   H2O + alpha-L-Fucoside => Alcohol + L-Fucose  (cytosol)

238. rxn06394, EC 3.2.1.18
   H2O + GM3 => Neu5Ac + LacCer  (cytosol)

239. 5,10-Methylenetetrahydrofolate:tRNA-UpsiC (rxn06459), EC 2.1.1.74
   5-10-Methylenetetrahydrofolate + FADH2 + tRNA UpsiC => FAD + Tetrahydrofolate + tRNA TpsiC  (cytosol)

240. tRNA-guanine:queuine tRNA-ribosyltransferase (rxn06485), EC 2.4.2.29
   Base Q + tRNA guanine => H+ + Guanine + tRNA queuine  (cytosol)

241. (S)-2-haloacid halidohydrolase (rxn06500), EC 3.8.1.2, 3.8.1.10
   H2O + (S)-2-Haloacid <=> 2 H+ + Halide + (R)-2-Hydroxyacid  (cytosol)

242. UDPglucose:poly(glycerol-phosphate) alpha-D-glucosyltransferase (rxn06565), EC 2.4.1.52
   UDP-glucose + (Glycerophosphate)n <=> UDP + alpha-D-Glucosylpoly(glycerol phosphate)  (cytosol)

243. S-(2-Hydroxyacyl)glutathione hydrolase (rxn06584), EC 3.1.2.6
   H2O + S-(2-Hydroxyacyl)glutathione => GSH + 2-Hydroxy carboxylate  (cytosol)

244. Aminoacyl-tRNA aminoacylhydrolase (rxn06624), EC 3.1.1.29
   H2O + N-Substituted aminoacyl-tRNA => H+ + tRNA + N-Substituted amino acid  (cytosol)

245. 2'-Deoxyribonucleoside diphosphate:oxidized-thioredoxin (rxn06641), EC 1.17.4.1
   trdrd + Ribonucleoside diphosphate => H2O + 2'-Deoxyribonucleoside diphosphate + trdox  (cytosol)

246. 2'-Deoxyribonucleoside triphosphate:oxydized-thioredoxin (rxn06648), EC 1.17.4.2
   Ribonucleoside triphosphate + trdrd => H2O + 2'-Deoxyribonucleoside triphosphate + trdox  (cytosol)

247. Digalactosyl-diacylglycerol galactohydrolase (rxn06701), EC 3.2.1.22
   H2O + DGDG => Galactose + MGDG  (cytosol)

248. Biotin:apo-[acetyl-CoA:carbondioxide ligase (ADP-forming)] ligase (rxn06726), EC 6.3.4.15
   ATP + H+ + BIOT + Apo-[acetyl-CoA carboxylase] => PPi + AMP + Holo-[acetyl-CoA carboxylase]  (cytosol)

249. rxn06760, EC 3.2.1.18
   H2O + GD1a => Neu5Ac + GM1  (cytosol)

250. D-Galactosyl-N-acetyl-D-galactosaminyl-(N-acetylneuraminyl)-D- (rxn06751), EC 3.2.1.23
   H2O + GM1 => Galactose + GM2  (cytosol)

251. rxn06752, EC 3.2.1.18
   H2O + GM2 => Neu5Ac + GA2  (cytosol)

252. Formate acetyltransferase-glycine (rxn06768), EC 1.97.1.4
   S-Adenosyl-L-methionine + Dihydroflavodoxin + [Formate C-acetyltransferase]-glycine <=> L-Methionine + 5'-Deoxyadenosine + Flavodoxin semiquinone + [Formate C-acetyltransferase]-glycin-2-yl radical  (cytosol)

253. Cyanoglycoside glucohydrolase (rxn06823), EC 3.2.1.21
   H2O + Cyanoglycoside => D-Glucose + Cyanohydrin  (cytosol)

254. rxn06889, EC 1.1.1.1
   cis-3-Chloro-2-propene-1-ol => 2 H+ + cis-3-Chloroallyl aldehyde  (cytosol)

255. Formyl-L-methionyl peptide amidohydrolase (rxn06947), EC 3.5.1.88
   H2O + Formyl-L-methionyl peptide <=> Formate + H+ + Methionyl peptide  (cytosol)

256. rubredoxin:superoxide oxidoreductase (rxn06958), EC 1.15.1.2
   2 H+ + O2- + Reduced rubredoxin <=> H2O2 + Oxidized rubredoxin  (cytosol)

257. rxn07056, EC 3.5.1.1, 3.5.1.2, 3.5.1.3, 3.5.1.4, 3.5.1.5, 3.5.1.6, 3.5.1.12, 3.5.1.19, 3.5.1.20, 3.5.1.29, 3.5.1.30, 3.5.1.35, 3.5.1.38, 3.5.1.42, 3.5.1.43, 3.5.1.44
   H2O + Amide => NH3 + Carboxylic acid  (cytosol)

258. rxn07059, EC 3.5.3.5, 3.5.3.6, 3.5.3.9, 3.5.3.12, 3.5.3.13
   NH3 + Amide => H2O + H+ + Amidines  (cytosol)

259. 3-oxoacyl-[acyl-carrier-protein] reductase (n-C12:1) (rxn07987), EC 1.1.1.100
   NADPH + H+ + 3-oxo-cis-dodec-5-enoyl-[acyl-carrier protein] => NADP + (R)-3-hydroxy-cis-dodec-5-enoyl-[acyl-carrier protein]  (cytosol)

260. 3-oxoacyl-[acyl-carrier-protein] reductase (n-C14:1) (rxn07989), EC 1.1.1.100
   NADPH + H+ + 3-oxo-cis-myristol-7-eoyl-[acyl-carrier protein] => NADP + (R)-3-hydroxy-cis-myristol-7-eoyl-[acyl-carrier protein]  (cytosol)

261. 3-oxoacyl-[acyl-carrier-protein] reductase (n-C16:1) (rxn07991), EC 1.1.1.100
   NADPH + H+ + 3-oxo-cis-palm-9-eoyl-[acyl-carrier protein] => NADP + (R)-3-hydroxy-cis-palm-9-eoyl-[acyl-carrier protein]  (cytosol)

262. 3-oxoacyl-[acyl-carrier-protein] reductase (n-C18:0) (rxn07992), EC 1.1.1.100
   NADPH + H+ + 3-Oxooctadecanoyl-[acyl-carrier protein] => NADP + R-3-Hydroxyoctadecanoyl-acyl-carrierprotein-  (cytosol)

263. 3-oxoacyl-[acyl-carrier-protein] reductase (n-C18:1) (rxn07993), EC 1.1.1.100
   NADPH + H+ + 3-oxo-cis-vacc-11-enoyl-[acyl-carrier protein] => NADP + (R)-3-hydroxy-cis-vacc-11-enoyl-[acyl-carrier protein]  (cytosol)

264. 3-oxoacyl-[acyl-carrier-protein] reductase (n-C4:0) (rxn07994), EC 1.1.1.100
   NADPH + H+ + Acetoacetyl-ACP => NADP + (R)-3-Hydroxyacyl-[acyl-carrier protein]  (cytosol)

265. Arbutin 6-phosphate glucohydrolase (rxn08025), EC 3.2.1.86
   H2O + Arbutin-6P => D-glucose-6-phosphate + Quinol  (cytosol)

266. diacylglycerol kinase (n-C12:0) (rxn08294), EC 2.7.1.107
   ATP + 1,2-Diacyl-sn-glycerol didodecanoyl => ADP + 1,2-didodecanoyl-sn-glycerol 3-phosphate  (cytosol)

267. diacylglycerol kinase (n-C14:0) (rxn08295), EC 2.7.1.107
   ATP + 1,2-Diacyl-sn-glycerol ditetradecanoyl => ADP + 1,2-ditetradecanoyl-sn-glycerol 3-phosphate  (cytosol)

268. diacylglycerol kinase (n-C14:1) (rxn08296), EC 2.7.1.107
   ATP + 1,2-Diacyl-sn-glycerol ditetradec-7-enoyl => ADP + 1,2-ditetradec-7-enoyl-sn-glycerol 3-phosphate  (cytosol)

269. diacylglycerol kinase (n-C16:0) (rxn08297), EC 2.7.1.107
   ATP + 1,2-Diacyl-sn-glycerol dihexadecanoyl => ADP + 1,2-dihexadecanoyl-sn-glycerol 3-phosphate  (cytosol)

270. diacylglycerol kinase (n-C16:1) (rxn08298), EC 2.7.1.107
   ATP + 1,2-Diacyl-sn-glycerol dihexadec-9-enoyl => ADP + 1,2-dihexadec-9-enoyl-sn-glycerol 3-phosphate  (cytosol)

271. diacylglycerol kinase (n-C18:0) (rxn08299), EC 2.7.1.107
   ATP + 1,2-Diacyl-sn-glycerol dioctadecanoyl => ADP + 1,2-dioctadecanoyl-sn-glycerol 3-phosphate  (cytosol)

272. diacylglycerol kinase (n-C18:1) (rxn08300), EC 2.7.1.107
   ATP + 1,2-Diacyl-sn-glycerol dioctadec-11-enoyl => ADP + 1,2-dioctadec-11-enoyl-sn-glycerol 3-phosphate  (cytosol)

273. fatty-acyl-ACP hydrolase (rxn08435), EC 3.1.2.14
   H2O + Tetradecenoyl-ACP => H+ + ACP + tetradecenoate  (cytosol)

274. fatty-acyl-ACP hydrolase (rxn08437), EC 3.1.2.14
   H2O + Hexadecenoyl-ACP => H+ + ACP + hexadecenoate  (cytosol)

275. fatty-acid-CoA ligase (decanoate transport via vectoral Co-A coupling) (rxn08448), EC 6.2.1.3
   ATP + CoA + H+ + Decanoate => PPi + AMP + Decanoyl-CoA  (cytosol)

276. fatty-acid-CoA ligase (hexanoate transport via vectoral Co-A coupling) (rxn08456), EC 6.2.1.3
   ATP + CoA + H+ + Hexanoate => PPi + AMP + Hexanoyl-CoA  (cytosol)

277. fatty-acid-CoA ligase (octanoate transport via vectoral Co-A coupling) (rxn08457), EC 6.2.1.3
   ATP + CoA + H+ + octanoate => PPi + AMP + Octanoyl-CoA  (cytosol)

278. Glycerophosphodiester phosphodiesterase (Glycerophosphoserine) (rxn08668), EC 3.1.4.46
   H2O + Glycerophosphoserine => L-Serine + Glycerol-3-phosphate  (cytosol)

279. 2,3-Dihydroxybenzoate:L-serine ligase (rxn01097), EC 6.3.2.14
   ATP + L-Serine + 2,3-Dihydroxybenzoate => ADP + Phosphate + H+ + 2,3-Dihydroxy-N-benzoyl-L-serine  (cytosol)

280. 2,3-Dihydroxybenzoate:L-serine ligase (rxn01098), EC 6.3.2.14
   ATP + L-Serine + 2,3-Dihydroxybenzoate => PPi + AMP + 2,3-Dihydroxy-N-benzoyl-L-serine  (cytosol)

281. Lysophospholipase L1 (2-acylglycerophosphoethanolamine, n-C12:0) (periplasm) (rxn08803), EC 3.1.1.5
   H2O + 1-Acyl-sn-glycero-3-phosphoethanolamine dodecanoyl => H+ + Glycerophosphoethanolamine + ddca  (cytosol)

282. Lysophospholipase L1 (2-acylglycerophosphoethanolamine, n-C14:0) (periplasm) (rxn08804), EC 3.1.1.5
   H2O + 1-Acyl-sn-glycero-3-phosphoethanolamine tetradecanoyl => H+ + Glycerophosphoethanolamine + Myristic acid  (cytosol)

283. Lysophospholipase L1 (2-acylglycerophosphoethanolamine, n-C14:1) (periplasm) (rxn08805), EC 3.1.1.5
   H2O + 1-Acyl-sn-glycero-3-phosphoethanolamine tetradec-7-enoyl => H+ + Glycerophosphoethanolamine + tetradecenoate  (cytosol)

284. Lysophospholipase L1 (2-acylglycerophosphoethanolamine, n-C16:0) (periplasm) (rxn08806), EC 3.1.1.5
   H2O + 1-Acyl-sn-glycero-3-phosphoethanolamine hexadecanoyl => H+ + Palmitate + Glycerophosphoethanolamine  (cytosol)

285. Lysophospholipase L1 (2-acylglycerophosphoethanolamine, n-C16:1) (periplasm) (rxn08807), EC 3.1.1.5
   H2O + 1-Acyl-sn-glycero-3-phosphoethanolamine hexadec-9-enoyl => H+ + Glycerophosphoethanolamine + hexadecenoate  (cytosol)

286. Lysophospholipase L1 (2-acylglycerophosphoethanolamine, n-C18:0) (periplasm) (rxn08808), EC 3.1.1.5
   H2O + H+ + L-2-Lysophosphatidylethanolamine => Glycerophosphoethanolamine + ocdca  (cytosol)

287. Lysophospholipase L1 (2-acylglycerophosphoethanolamine, n-C18:1) (periplasm) (rxn08809), EC 3.1.1.5
   H2O + L-2-Lysophosphatidylethanolamine => H+ + Glycerophosphoethanolamine + octadecenoate  (cytosol)

288. Lysophospholipase L1 (2-acylglycerophosphoglycerol, n-C12:0) (periplasm) (rxn08810), EC 3.1.1.5
   H2O + 1-Acyl-sn-glycero-3-phosphoglycerol dodecanoyl => H+ + ddca + Glycerophosphoglycerol  (cytosol)

289. Glycerophosphodiester phosphodiesterase (Glycerophosphoglycerol) (rxn08669), EC 3.1.4.46
   H2O + Glycerophosphoglycerol => Glycerol-3-phosphate + Glycerol  (cytosol)

290. Lysophospholipase L1 (2-acylglycerophosphoglycerol, n-C14:0) (periplasm) (rxn08811), EC 3.1.1.5
   H2O + 1-Acyl-sn-glycero-3-phosphoglycerol tetradecanoyl => H+ + Glycerophosphoglycerol + Myristic acid  (cytosol)

291. Lysophospholipase L1 (2-acylglycerophosphoglycerol, n-C14:1) (periplasm) (rxn08812), EC 3.1.1.5
   H2O + 1-Acyl-sn-glycero-3-phosphoglycerol tetradec-7-enoyl => H+ + Glycerophosphoglycerol + tetradecenoate  (cytosol)

292. Lysophospholipase L1 (2-acylglycerophosphoglycerol, n-C16:0) (periplasm) (rxn08813), EC 3.1.1.5
   H2O + 1-Acyl-sn-glycero-3-phosphoglycerol hexadecanoyl => H+ + Palmitate + Glycerophosphoglycerol  (cytosol)

293. Lysophospholipase L1 (2-acylglycerophosphoglycerol, n-C16:1) (periplasm) (rxn08814), EC 3.1.1.5
   H2O + 1-Acyl-sn-glycero-3-phosphoglycerol hexadec-9-enoyl => H+ + Glycerophosphoglycerol + hexadecenoate  (cytosol)

294. Lysophospholipase L1 (2-acylglycerophosphoglycerol, n-C18:0) (periplasm) (rxn08815), EC 3.1.1.5
   H2O + 1-Acyl-sn-glycero-3-phosphoglycerol octadecanoyl => H+ + ocdca + Glycerophosphoglycerol  (cytosol)

295. Lysophospholipase L1 (2-acylglycerophosphoglycerol, n-C18:1) (periplasm) (rxn08816), EC 3.1.1.5
   H2O + 1-Acyl-sn-glycero-3-phosphoglycerol octadec-11-enoyl => H+ + Glycerophosphoglycerol + octadecenoate  (cytosol)

296. Lysophospholipase L2 (2-acylglycerophosphotidate, n-C12:0) (rxn08817), EC 3.1.1.5
   H2O + 2-dodecanoyl-sn-glycerol 3-phosphate => H+ + Glycerol-3-phosphate + ddca  (cytosol)

297. Lysophospholipase L2 (2-acylglycerophosphotidate, n-C14:0) (rxn08818), EC 3.1.1.5
   H2O + 2-tetradecanoyl-sn-glycerol 3-phosphate => H+ + Glycerol-3-phosphate + Myristic acid  (cytosol)

298. Lysophospholipase L2 (2-acylglycerophosphotidate, n-C14:1) (rxn08819), EC 3.1.1.5
   H2O + 2-tetradec-7-enoyl-sn-glycerol 3-phosphate => H+ + Glycerol-3-phosphate + tetradecenoate  (cytosol)

299. Lysophospholipase L2 (2-acylglycerophosphotidate, n-C16:0) (rxn08820), EC 3.1.1.5
   H2O + 2-hexadecanoyl-sn-glycerol 3-phosphate => H+ + Glycerol-3-phosphate + Palmitate  (cytosol)

300. Lysophospholipase L2 (2-acylglycerophosphotidate, n-C16:1) (rxn08821), EC 3.1.1.5
   H2O + 2-hexadec-9-enoyl-sn-glycerol 3-phosphate => H+ + Glycerol-3-phosphate + hexadecenoate  (cytosol)

301. Lysophospholipase L2 (2-acylglycerophosphotidate, n-C18:0) (rxn08822), EC 3.1.1.5
   H2O + 2-octadecanoyl-sn-glycerol 3-phosphate => H+ + Glycerol-3-phosphate + ocdca  (cytosol)

302. Lysophospholipase L2 (2-acylglycerophosphotidate, n-C18:1) (rxn08823), EC 3.1.1.5
   H2O + 2-octadec-11-enoyl-sn-glycerol 3-phosphate => H+ + Glycerol-3-phosphate + octadecenoate  (cytosol)

303. Lysophospholipase L2 (2-acylglycerophosphoethanolamine, n-C12:0) (rxn08838), EC 3.1.1.5
   H2O + 2-Acyl-sn-glycero-3-phosphoethanolamine dodecanoyl => H+ + Glycerophosphoethanolamine + ddca  (cytosol)

304. Lysophospholipase L2 (2-acylglycerophosphoethanolamine, n-C14:0) (rxn08839), EC 3.1.1.5
   H2O + 2-Acyl-sn-glycero-3-phosphoethanolamine tetradecanoyl => H+ + Glycerophosphoethanolamine + Myristic acid  (cytosol)

305. Lysophospholipase L2 (2-acylglycerophosphoethanolamine, n-C14:1) (rxn08840), EC 3.1.1.5
   H2O + 2-Acyl-sn-glycero-3-phosphoethanolamine tetradec-7-enoyl => H+ + Glycerophosphoethanolamine + tetradecenoate  (cytosol)

306. Lysophospholipase L2 (2-acylglycerophosphoethanolamine, n-C16:0) (rxn08841), EC 3.1.1.5
   H2O + 2-Acyl-sn-glycero-3-phosphoethanolamine (n-C16:0) => H+ + Palmitate + Glycerophosphoethanolamine  (cytosol)

307. Lysophospholipase L2 (2-acylglycerophosphoethanolamine, n-C16:1) (rxn08842), EC 3.1.1.5
   H2O + 2-Acyl-sn-glycero-3-phosphoethanolamine hexadec-9-enoyl => H+ + Glycerophosphoethanolamine + hexadecenoate  (cytosol)

308. Lysophospholipase L2 (2-acylglycerophosphoethanolamine, n-C18:0) (rxn08843), EC 3.1.1.5
   H2O + 2-Acyl-sn-glycero-3-phosphoethanolamine (n-C18:0) => H+ + Glycerophosphoethanolamine + ocdca  (cytosol)

309. Lysophospholipase L2 (2-acylglycerophosphoethanolamine, n-C18:1) (rxn08844), EC 3.1.1.5
   H2O + 2-Acyl-sn-glycero-3-phosphoethanolamine octadec-11-enoyl => H+ + Glycerophosphoethanolamine + octadecenoate  (cytosol)

310. Lysophospholipase L2 (2-acylglycerophosphoglycerol, n-C12:0) (rxn08845), EC 3.1.1.5
   H2O + 2-Acyl-sn-glycero-3-phosphoglycerol dodecanoyl => H+ + ddca + Glycerophosphoglycerol  (cytosol)

311. Lysophospholipase L2 (2-acylglycerophosphoglycerol, n-C14:0) (rxn08846), EC 3.1.1.5
   H2O + 2-Acyl-sn-glycero-3-phosphoglycerol tetradecanoyl => H+ + Glycerophosphoglycerol + Myristic acid  (cytosol)

312. Lysophospholipase L2 (2-acylglycerophosphoglycerol, n-C14:1) (rxn08847), EC 3.1.1.5
   H2O + 2-Acyl-sn-glycero-3-phosphoglycerol tetradec-7-enoyl => H+ + Glycerophosphoglycerol + tetradecenoate  (cytosol)

313. Lysophospholipase L2 (2-acylglycerophosphoglycerol, n-C16:0) (rxn08848), EC 3.1.1.5
   H2O + 2-Acyl-sn-glycero-3-phosphoglycerol hexadecanoyl => H+ + Palmitate + Glycerophosphoglycerol  (cytosol)

314. Lysophospholipase L2 (2-acylglycerophosphoglycerol, n-C16:1) (rxn08849), EC 3.1.1.5
   H2O + 2-Acyl-sn-glycero-3-phosphoglycerol hexadec-9-enoyl => H+ + Glycerophosphoglycerol + hexadecenoate  (cytosol)

315. Lysophospholipase L2 (2-acylglycerophosphoglycerol, n-C18:0) (rxn08850), EC 3.1.1.5
   H2O + 2-Acyl-sn-glycero-3-phosphoglycerol octadecanoyl => H+ + ocdca + Glycerophosphoglycerol  (cytosol)

316. Lysophospholipase L2 (2-acylglycerophosphoglycerol, n-C18:1) (rxn08851), EC 3.1.1.5
   H2O + 2-Acyl-sn-glycero-3-phosphoglycerol octadec-11-enoyl => H+ + Glycerophosphoglycerol + octadecenoate  (cytosol)

317. Lysyl-tRNA synthetase (rxn08857), EC 6.1.1.6
   ATP + L-Lysine + H+ + tRNA(Lys) => PPi + AMP + L-Lysine-tRNA (Lys)  (cytosol)

318. murein L,D-carboxypeptidase (murein5px4p) (periplasm) (rxn08926), EC 3.4.17.13
   H2O + two disacharide linked murein units, pentapeptide crosslinked tetrapeptide (A2pm->D-ala) (middle of chain) <=> Ala-Ala + two disacharide linked murein units, tripeptide crosslinked tetrapeptide (A2pm->D-ala) (middle of chain)  (cytosol)

319. murein L,D-carboxypeptidase (murein5p5p) (periplasm) (rxn08928), EC 3.4.17.13
   H2O + two linked disacharide pentapeptide murein units (uncrosslinked, middle of chain) <=> Ala-Ala + two linked disacharide pentapeptide and tripeptide murein units (uncrosslinked, middle of chain)  (cytosol)

320. 5'-nucleotidase (dIMP) (rxn09010), EC 3.1.3.5
   H2O + dIMP => Phosphate + H+ + Deoxyinosine  (cytosol)

321. Nucleoside triphosphate tripolyhydrolase (rxn09016), EC 3.1.5.1
   H2O + GTP => H+ + Guanosine + Triphosphate  (cytosol)

322. Phosphatidylserine decarboxylase (n-C12:0) (rxn09197), EC 4.1.1.65
   2 H+ + phosphatidylserine didodecanoyl <=> CO2 + phosphatidylethanolamine didodecanoyl  (cytosol)

323. Phosphatidylserine decarboxylase (n-C14:0) (rxn09198), EC 4.1.1.65
   2 H+ + phosphatidylserine ditetradecanoyl <=> CO2 + phosphatidylethanolamine ditetradecanoyl  (cytosol)

324. Phosphatidylserine decarboxylase (n-C14:1) (rxn09199), EC 4.1.1.65
   2 H+ + phosphatidylserine ditetradec-7-enoyl <=> CO2 + phosphatidylethanolamine ditetradec-7-enoyl  (cytosol)

325. Phosphatidylserine decarboxylase (n-C16:0) (rxn09200), EC 4.1.1.65
   2 H+ + phosphatidylserine dihexadecanoyl <=> CO2 + phosphatidylethanolamine dihexadecanoyl  (cytosol)

326. Phosphatidylserine decarboxylase (n-C16:1) (rxn09201), EC 4.1.1.65
   2 H+ + phosphatidylserine dihexadec-9-enoyl <=> CO2 + phosphatidylethanolamine dihexadec-9enoyl  (cytosol)

327. Phosphatidylserine decarboxylase (n-C18:0) (rxn09202), EC 4.1.1.65
   2 H+ + phosphatidylserine dioctadecanoyl <=> CO2 + phosphatidylethanolamine dioctadecanoyl  (cytosol)

328. Phosphatidylserine decarboxylase (n-C18:1) (rxn09203), EC 4.1.1.65
   2 H+ + phosphatidylserine dioctadec-11-enoyl <=> CO2 + phosphatidylethanolamine dioctadec-11-enoyl  (cytosol)

329. UDP-N-acetyl-D-glucosamine pyrophosphohydrolase (periplasm) (rxn09341), EC 3.6.1.45
   H2O + UDP-N-acetylglucosamine => UMP + N-Acetyl-D-glucosamine1-phosphate  (cytosol)

330. N-acetyl-D-glucosamine 1-phosphatase (periplasm) (rxn08038), EC 3.1.3.10
   H2O + N-Acetyl-D-glucosamine1-phosphate => Phosphate + H+ + N-Acetyl-D-glucosamine  (cytosol)

331. UDPgalactose pyrophosphohydrolase (rxn09348), EC 3.6.1.45
   H2O + UDP-galactose => UMP + D-Galactose 1-phosphate  (cytosol)

332. D-galactose 1-phosphatase (rxn08571), EC 3.1.3.10
   H2O + D-Galactose 1-phosphate => Phosphate + H+ + Galactose  (cytosol)

333. UDP-D-glucuronate pyrophosphohydrolase (periplasm) (rxn09355), EC 3.6.1.45
   H2O + UDPglucuronate => UMP + D-Glucuronate 1-phosphate  (cytosol)

334. 1,4-alpha-glucan branching enzyme (rxn09399), EC 2.4.1.18
   Amylose <=> Glycogen  (cytosol)

335. cpd00155 phosphorylase (rxn05740), EC 2.4.1.1
   Phosphate + H+ + Glycogen <=> Glucose-1-phosphate + glycogen(n-1)  (cytosol)

336. glycogen phosphorylase (rxn10363), EC 2.4.1.1
   Phosphate + H+ + branching glycogen <=> Glucose-1-phosphate + glycogen(n-1)branch  (cytosol)

337. glycogen synthase (ADPGlc) (rxn08615), EC 2.4.1.21
   ADPglucose + glycogen(n-1) <=> ADP + Glycogen  (cytosol)

338. 1,4-alpha-glucan branching enzyme (glycogen -> bglycogen) (rxn08605), EC 2.4.1.18
   Glycogen <=> branching glycogen  (cytosol)

339. glycogen synthase (UDPGlc) (rxn09398), EC 2.4.1.11
   UDP-glucose + glycogen(n-1) <=> UDP + Glycogen  (cytosol)

340. glutamate-5-semialdehyde dehydrogenase (rxn09412), EC 1.2.1.41
   NADH + L-Glutamyl 5-phosphate <=> NAD + Phosphate + L-Glutamate5-semialdehyde  (cytosol)

341. fatty-acid--CoA ligase (n-C26:0), peroxisomal (rxn09445), EC 6.2.1.3
   ATP + CoA + H+ + hexacosanoate => PPi + AMP + Hexacosanoyl-CoA  (cytosol)

342. fatty-acid--CoA ligase (n-C24:0), peroxisomal (rxn09446), EC 6.2.1.3
   ATP + CoA + H+ + tetracosanoate => PPi + AMP + Lignoceroyl-CoA  (cytosol)

343. fatty-acyl-ACP hydrolase (rxn09454), EC 3.1.2.14
   H2O + Octadecynoyl-ACP => H+ + ACP + octadecynoate  (cytosol)

344. fatty-acid--CoA ligase (octadecynoate) (rxn09447), EC 6.2.1.3
   ATP + CoA + H+ + octadecynoate => PPi + AMP + Octadecynoyl-CoA  (cytosol)

345. fatty-acyl-ACP hydrolase (rxn09455), EC 3.1.2.14
   H2O + Octadecenoyl-ACP => H+ + ACP + octadecenoate  (cytosol)

346. 4-amino-5-hydroxymethyl-2-methylpyrimidine synthetase (rxn09633)
   AIR => Phosphate + Glycolaldehyde + Toxopyrimidine  (cytosol)

347. cytosine 5-methyltransferase (rxn09888), EC 2.1.1.37
   S-Adenosyl-L-methionine + Cytosine => S-Adenosyl-homocysteine + H+ + 5-Methylcytosine  (cytosol)

348. dihydroxy-acid dehydratase (2,3-dihydroxy-3-methylpentanoate) (rxn09889), EC 4.2.1.9
   2,3-Dihydroxy-3-methylvalerate => H2O + (R)-2-Oxo-3-methylpentanoate  (cytosol)

349. alpha-amylase (rxn09952), EC 3.2.1.1
   Starch <=> Dextrin  (cytosol)

350. alpha-N-arabinofuranosidase (rxn09988), EC 3.2.1.55
   2 H2O + Arabinan <=> 3 L-Arabinose  (cytosol)

351. Salicin 6-phosphate glucohydrolase (rxn09992), EC 3.2.1.86
   H2O + Salicin-6P => D-glucose-6-phosphate + Saligenin  (cytosol)

352. xylan 1,4-beta-xylosidase (rxn09995), EC 3.2.1.37
   H2O + 1,4-beta-D-Xylan <=> Xylose  (cytosol)

353. fatty-acid--CoA ligase (Iso-C16:1) (rxn10019), EC 6.2.1.3
   ATP + CoA + Fatty acid (Iso-C16:1) => PPi + AMP + Iso-C16:1 CoA  (cytosol)

354. fatty-acid--CoA ligase (anteiso-C17:1) (rxn10020), EC 6.2.1.3
   ATP + CoA + Fatty acid (Anteiso-C17:1) => PPi + AMP + Anteiso-C17:1 CoA  (cytosol)

355. fatty-acid--CoA ligase (Iso-C17:1) (rxn10021), EC 6.2.1.3
   ATP + CoA + Fatty acid (Iso-C17:1) => PPi + AMP + Iso-C17:1 CoA  (cytosol)

356. dCMP deaminase (CMP) (rxn10054), EC 3.5.4.12
   H2O + CMP + H+ => NH3 + UMP  (cytosol)

357. NAD kinase (GTP) (rxn10056), EC 2.7.1.23
   NAD + GTP => NADP + GDP  (cytosol)

358. NAD kinase (dGTP) (rxn10058), EC 2.7.1.23
   NAD + dGTP => NADP + dGDP  (cytosol)

359. NAD kinase (dTTP) (rxn10060), EC 2.7.1.23
   NAD + TTP => NADP + dTDP  (cytosol)

360. Phosphatidylserine decarboxylase (Ecoli) (rxn10110), EC 4.1.1.65
   H+ + phosphatidylserine (Ecoli) => CO2 + Phosphatidylethanolamine (Ecoli)  (cytosol)

361. CDP-glycerol:poly(glycerophosphate) glycerophosphotransferase (rxn10192), EC 2.7.8.12
   45 CDPglycerol + N-Acetyl-beta-D-mannosaminyl-1,4-N-acetyl-D- glucosaminyldiphosphoundecaprenol => 45 CMP + Prenol-45n teichoic acid  (cytosol)

362. Poly(glycerol-phosphate) alpha-glucosyltransferase (rxn10193), EC 2.4.1.52
   45 UDP-glucose + Prenol-45n teichoic acid => 45 UDP + Prenol-45n teichoic acid-glucose substituted  (cytosol)

363. isoheptadecanoyl-phosphatidylserine decarboxylase (rxn10232), EC 4.1.1.65
   CO2 + Diisoheptadecanoylphosphatidylethanolamine => 2 H+ + Diisoheptadecanoylphosphatidylserine  (cytosol)

364. anteisoheptadecanoyl-phosphatidylserine decarboxylase (rxn10233), EC 4.1.1.65
   CO2 + Dianteisoheptadecanoylphosphatidylethanolamine => 2 H+ + Dianteisoheptadecanoylphosphatidylserine  (cytosol)

365. isotetradecanoyl-phosphatidylserine decarboxylase (rxn10234), EC 4.1.1.65
   CO2 + Diisotetradecanoylphosphatidylethanolamine => 2 H+ + Diisotetradecanoylphosphatidylserine  (cytosol)

366. isopentadecanoyl-phosphatidylserine decarboxylase (rxn10235), EC 4.1.1.65
   CO2 + Diisopentadecanoylphosphatidylethanolamine => 2 H+ + Diisopentadecanoylphosphatidylserine  (cytosol)

367. anteisopentadecanoyl-phosphatidylserine decarboxylase (rxn10236), EC 4.1.1.65
   CO2 + Dianteisopentadecanoylphosphatidylethanolamine => 2 H+ + Dianteisopentadecanoylphosphatidylserine  (cytosol)

368. isohexadecanoyl-phosphatidylserine decarboxylase (rxn10237), EC 4.1.1.65
   CO2 + Diisohexadecanoylphosphatidylethanolamine => 2 H+ + Diisohexadecanoylphosphatidylserine  (cytosol)

369. isoheptadecanoyl-Diacylglycerol kinase (rxn10253), EC 2.7.1.107
   ATP + 1,2-Diisoheptadecanoyl-sn-glycerol => ADP + 1,2-diisoheptadecanoyl-sn-glycerol 3-phosphate  (cytosol)

370. anteisoheptadecanoyl-Diacylglycerol kinase (rxn10254), EC 2.7.1.107
   ATP + 1,2-Dianteisoheptadecanoyl-sn-glycerol => ADP + 1,2-dianteisoheptadecanoyl-sn-glycerol 3-phosphate  (cytosol)

371. isotetradecanoyl-Diacylglycerol kinase (rxn10255), EC 2.7.1.107
   ATP + 1,2-Diisotetradecanoyl-sn-glycerol => ADP + 1,2-diisotetradecanoyl-sn-glycerol 3-phosphate  (cytosol)

372. isopentadecanoyl-Diacylglycerol kinase (rxn10256), EC 2.7.1.107
   ATP + 1,2-Diisopentadecanoyl-sn-glycerol => ADP + 1,2-diisopentadecanoyl-sn-glycerol 3-phosphate  (cytosol)

373. anteisopentadecanoyl-Diacylglycerol kinase (rxn10257), EC 2.7.1.107
   ATP + 1,2-Dianteisopentadecanoyl-sn-glycerol => ADP + 1,2-dianteisopentadecanoyl-sn-glycerol 3-phosphate  (cytosol)

374. isohexadecanoyl-Diacylglycerol kinase (rxn10258), EC 2.7.1.107
   ATP + 1,2-Diisohexadecanoyl-sn-glycerol => ADP + 1,2-diisohexadecanoyl-sn-glycerol 3-phosphate  (cytosol)

375. palmitoyl-lipoteichoic acid synthesis (n=24), linked, unsubstituted (rxn10289), EC 2.7.8.12
   24 CDPglycerol + Diglucosyl-1,2 dipalmitoylglycerol => 24 CMP + Palmitoyllipoteichoic acid (n=24), linked, unsubstituted  (cytosol)

376. palmitoyl-lipoteichoic acid synthesis (n=24), linked, glucose substituted (rxn10298), EC 2.4.1.52
   24 UDP-glucose + Palmitoyllipoteichoic acid (n=24), linked, unsubstituted => 24 UDP + Palmitoyllipoteichoic acid (n=24), linked, glucose substituted  (cytosol)

377. myristoyl-lipoteichoic acid synthesis (n=24), linked, unsubstituted (rxn10290), EC 2.7.8.12
   24 CDPglycerol + Diglucosyl-1,2 dimyristoylglycerol => 24 CMP + Myristoyllipoteichoic acid (n=24), linked, unsubstituted  (cytosol)

378. myristoyl-lipoteichoic acid synthesis (n=24), linked, glucose substituted (rxn10299), EC 2.4.1.52
   24 UDP-glucose + Myristoyllipoteichoic acid (n=24), linked, unsubstituted => 24 UDP + Myristoyllipoteichoic acid (n=24), linked, glucose substituted  (cytosol)

379. stearoyl-lipoteichoic acid synthesis (n=24), linked, unsubstituted (rxn10291), EC 2.7.8.12
   24 CDPglycerol + Diglucosyl-1,2 distearoylglycerol => 24 CMP + Stearoyllipoteichoic acid (n=24), linked, unsubstituted  (cytosol)

380. stearoyl-lipoteichoic acid synthesis (n=24), linked, glucose substituted (rxn10300), EC 2.4.1.52
   24 UDP-glucose + Stearoyllipoteichoic acid (n=24), linked, unsubstituted => 24 UDP + Stearoyllipoteichoic acid (n=24), linked, glucose substituted  (cytosol)

381. isoheptadecanoyl-lipoteichoic acid synthesis (n=24), linked, unsubstituted (rxn10292), EC 2.7.8.12
   24 CDPglycerol + Diglucosyl-1,2 diisoheptadecanoylglycerol => 24 CMP + Isoheptadecanoyllipoteichoic acid (n=24), linked, unsubstituted  (cytosol)

382. isoheptadecanoyl-lipoteichoic acid synthesis (n=24), linked, glucose substituted (rxn10301), EC 2.4.1.52
   24 UDP-glucose + Isoheptadecanoyllipoteichoic acid (n=24), linked, unsubstituted => 24 UDP + Isoheptadecanoyllipoteichoic acid (n=24), linked, glucose substituted  (cytosol)

383. anteisoheptadecanoyl-lipoteichoic acid synthesis (n=24), linked, unsubstituted (rxn10293), EC 2.7.8.12
   24 CDPglycerol + Diglucosyl-1,2 dianteisoheptadecanoylglycerol => 24 CMP + Anteisoheptadecanoyllipoteichoic acid (n=24), linked, unsubstituted  (cytosol)

384. anteisoheptadecanoyl-lipoteichoic acid synthesis (n=24), linked, glucose substituted (rxn10302), EC 2.4.1.52
   24 UDP-glucose + Anteisoheptadecanoyllipoteichoic acid (n=24), linked, unsubstituted => 24 UDP + Anteisoheptadecanoyllipoteichoic acid (n=24), linked, glucose substituted  (cytosol)

385. isotetradecanoyl-lipoteichoic acid synthesis (n=24), linked, unsubstituted (rxn10294), EC 2.7.8.12
   24 CDPglycerol + Diglucosyl-1,2 diisotetradecanoylglycerol => 24 CMP + Isotetradecanoyllipoteichoic acid (n=24), linked, unsubstituted  (cytosol)

386. isotetradecanoyl-lipoteichoic acid synthesis (n=24), linked, glucose substituted (rxn10303), EC 2.4.1.52
   24 UDP-glucose + Isotetradecanoyllipoteichoic acid (n=24), linked, unsubstituted => 24 UDP + Isotetradecanoyllipoteichoic acid (n=24), linked, glucose substituted  (cytosol)

387. isopentadecanoyl-lipoteichoic acid synthesis (n=24), linked, unsubstituted (rxn10295), EC 2.7.8.12
   24 CDPglycerol + Diglucosyl-1,2 diisopentadecanoylglycerol => 24 CMP + Isopentadecanoyllipoteichoic acid (n=24), linked, unsubstituted  (cytosol)

388. isopentadecanoyl-lipoteichoic acid synthesis (n=24), linked, glucose substituted (rxn10304), EC 2.4.1.52
   24 UDP-glucose + Isopentadecanoyllipoteichoic acid (n=24), linked, unsubstituted => 24 UDP + Isopentadecanoyllipoteichoic acid (n=24), linked, glucose substituted  (cytosol)

389. anteisopentadecanoyl-lipoteichoic acid synthesis (n=24), linked, unsubstituted (rxn10296), EC 2.7.8.12
   24 CDPglycerol + Diglucosyl-1,2 dianteisopentadecanoylglycerol => 24 CMP + Anteisopentadecanoyllipoteichoic acid (n=24), linked, unsubstituted  (cytosol)

390. anteisopentadecanoyl-lipoteichoic acid synthesis (n=24), linked, glucose substituted (rxn10305), EC 2.4.1.52
   24 UDP-glucose + Anteisopentadecanoyllipoteichoic acid (n=24), linked, unsubstituted => 24 UDP + Anteisopentadecanoyllipoteichoic acid (n=24), linked, glucose substituted  (cytosol)

391. isohexadecanoyl-lipoteichoic acid synthesis (n=24), linked, unsubstituted (rxn10297), EC 2.7.8.12
   24 CDPglycerol + Diglucosyl-1,2 diisohexadecanoylglycerol => 24 CMP + Isohexadecanoyllipoteichoic acid (n=24), linked, unsubstituted  (cytosol)

392. isohexadecanoyl-lipoteichoic acid synthesis (n=24), linked, glucose substituted (rxn10306), EC 2.4.1.52
   24 UDP-glucose + Isohexadecanoyllipoteichoic acid (n=24), linked, unsubstituted => 24 UDP + Isohexadecanoyllipoteichoic acid (n=24), linked, glucose substituted  (cytosol)

393. fatty-acid--CoA ligase (Iso-C14:0) (rxn10404), EC 6.2.1.3
   ATP + CoA + H+ + fa1 => PPi + AMP + Iso-C14:0 CoA  (cytosol)

394. fatty-acid--CoA ligase (anteiso-C15:0) (rxn10405), EC 6.2.1.3
   ATP + CoA + H+ + fa4 => PPi + AMP + Anteiso-C15:0 CoA  (cytosol)

395. fatty-acid--CoA ligase (Iso-C15:0) (rxn10406), EC 6.2.1.3
   ATP + CoA + H+ + fa3 => PPi + AMP + Iso-C15:0 CoA  (cytosol)

396. fatty-acid--CoA ligase (Iso-C16:0) (rxn10407), EC 6.2.1.3
   ATP + CoA + H+ + fa6 => PPi + AMP + Iso-C16:0 CoA  (cytosol)

397. fatty-acid--CoA ligase (anteiso-C17:0) (rxn10408), EC 6.2.1.3
   ATP + CoA + H+ + fa12 => PPi + AMP + Anteiso-C17:0 CoA  (cytosol)

398. fatty-acid--CoA ligase (Iso-C17:0) (rxn10409), EC 6.2.1.3
   ATP + CoA + H+ + fa11 => PPi + AMP + Iso-C17:0 CoA  (cytosol)

399. S-Adenosyl-L-methionine:tRNA (guanine-N1-)-methyltransferase (rxn11548), EC 2.1.1.31
   S-Adenosyl-L-methionine + tRNA guanine => S-Adenosyl-homocysteine + H+ + tRNA containing N1-methylguanine  (cytosol)

400. S-Adenosyl-L-methionine:tRNA (guanine-N7-)-methyltransferase (rxn11550), EC 2.1.1.33
   S-Adenosyl-L-methionine + tRNA guanine => S-Adenosyl-homocysteine + tRNA containing N7-methylguanine  (cytosol)

401. rxn11599, EC 3.5.2.6
   H2O + Penicillin G => H+ + Benzylpenicilloic acid  (cytosol)

402. ferrochelatase (rxn12218)
   Fe2+ + Protoporphyrin <=> Heme + 2 H+  (cytosol)

403. adenine phosphoribosyltransferase (rxn12778), EC 2.4.2.7
   PPi + AICAR <=> PRPP + C04051  (cytosol)

404. 3-Hydroxybutyryl-CoA-hydratase (rxn13420)
   H2O + Crotonyl-CoA <=> 3-Hydroxybutyryl-CoA  (cytosol)

405. 3-Hydroxybutyryl-CoA-reductase (rxn13421)
   NAD + 3-Hydroxybutyryl-CoA <=> NADH + H+ + Acetoacetyl-CoA  (cytosol)

406. ferredoxin-NADP reductase (rxn13705), EC 1.18.1.2
   NADP + H+ + ferrodoxin (reduced form 4:2) <=> NADPH + ferrodoxin (oxidized form 4:2)  (cytosol)

407. proline oxidase (rxn13741), EC 1.5.1.2
   L-Proline + Ubiquinone-8 => H+ + 1-Pyrroline-5-carboxylate + Ubiquinol-8  (cytosol)

408. Peptidoglycan subunit synthesis (rxn13936)
   2 Undecaprenyl-diphospho-N-acetylmuramoyl--N-acetylglucosamine-L-ala-D-glu-meso-2-6-diaminopimeloyl-D-ala-D-ala => 2 H+ + 2 Bactoprenyl diphosphate + two linked disacharide pentapeptide murein units (uncrosslinked, middle of chain)  (cytosol)

409. ATP:N-acetyl-D-hexosamine 1-phosphotransferase (rxn14093), EC 2.7.1.162
   ATP + N-Acetyl-D-hexosamine <=> ADP + N-Acetyl-alpha-D-hexosamine 1-phosphate  (cytosol)

410. [enzyme]-S-sulfanylcysteine:tRNA-uridine sulfurtransferase(ATP-hydrolysing) (rxn14132), EC 2.8.1.4
   ATP + tRNA uridine + C15812 <=> PPi + AMP + C15811 + tRNA containing s2U  (cytosol)

411. cyclic bis(3->5')diguanylate 3-guanylylhydrolase (rxn14146), EC 3.1.4.52
   H2O + cdiGMP <=> 5'-Phosphoguanylyl(3'->5')guanosine  (cytosol)

412. ATP:[protein]-L-tyrosine O-phosphotransferase (receptor-type) (rxn06181), EC 2.7.10.1, 2.7.10.2, 2.7.12.1, 2.7.12.2
   ATP + Protein tyrosine => ADP + Protein tyrosine phosphate  (cytosol)

413. Protein-tyrosine-phosphate phosphohydrolase (rxn06182), EC 3.1.3.48
   H2O + Protein tyrosine phosphate => Phosphate + H+ + Protein tyrosine  (cytosol)